# IgSF CAM signaling - Thamnophis sirtalis (common garter snake)
KEGG pathway tsr04517
Organism: Thamnophis sirtalis (common garter snake) (Eukaryotes > Animals > Reptiles > Squamata)
Derived from the reference map by orthology, which does not show that the pathway is active here.
Only part of this genome's gene assignments is listed here.

Interactions and regulation (reference wiring, genes placed by orthology):
- NRCAM binds NRCAM.
- NRCAM activates NRP2, ANK2 and EZR.
- ANK2 binds SPTBN4 group (SPTBN4, SPTBN1, SPTBN5, SPTAN1, SPTBN2).
- EZR binds ACTG1.
- FYN/SRC activates RHOA/106552511 [RHOA].
- F11R binds F11R.
- F11R activates AFDN, RAPGEF2, the complex of PARD3 + PARD6B/PARD6G/PARD6A + PRKCI and TJP1/TJP2.
- RAPGEF2 activates RAP1A/RAP1B.
- AFDN activates RAP1A/RAP1B.
- NFASC binds NRCAM.
- CNTN2 binds NRCAM.
- GLDN binds NRCAM.
- NTN1 binds UNC5A/UNC5B/UNC5C.
- UNC5A/UNC5B/UNC5C activates PTPN11/106556002 [PTPN11].
- SRC activates UNC5A/UNC5B/UNC5C by phosphorylation.
- PLCG1/PLCG2 activates D-myo-Inositol 1,4,5-trisphosphate.
- ITGB3 binds F11R.
- ITGAL/ITGB2 binds F11R.
- JAM2 binds JAM2.
- JAM2 activates the complex of PARD3 + PARD6B/PARD6G/PARD6A + PRKCI and TJP1/TJP2.
- ITGA4/ITGB1 binds JAM2.
- GLDN binds NFASC.
- NFASC activates ANK2, EZR and SCN8A.
- MAP2 binds TUBA1A group (TUBA1A, TUBB3, TUBB4B, TUBB1, TUBB, TUBB4A, TUBB6, 106540316 [TUBA], 106543324 [TUBA], 106545017 [TUBA], 106545766 [TUBA], 106546597 [TUBA], 106546601 [TUBA], 106550675 [TUBA], 106556095 [TUBA]).
- SLIT1 binds ROBO1/ROBO2.
- ROBO1/ROBO2 activates SRGAP1 group (SRGAP1, SRGAP2, SRGAP3, 106543209 [SRGAP]) and ABL1.
- ROBO1/ROBO2 inhibits AKT1/AKT2/AKT3.
- ABL1 inhibits CTNNB1/106546688 [CTNNB1] by phosphorylation.
- CTNNB1/106546688 [CTNNB1] binds CDH2.
- SRGAP1 group inhibits CDC42 and RHOA/106552511 [RHOA].
- AKT1/AKT2/AKT3 inhibits GSK3B by phosphorylation.
- GSK3B inhibits CTNNB1/106546688 [CTNNB1] by phosphorylation.
- IGSF5 binds IGSF5.
- IGSF5 activates MAGI1/106554892 [AIP3].
- CXADR binds CXADR.
- CXADR activates TJP1, MPDZ and MAGI1/106554892 [AIP3].
- MAGI1/106554892 [AIP3] activates RAP1A/RAP1B.
- NRCAM binds NFASC.
- CNTNAP1 binds NFASC.
- ROBO2 activates SRGAP1 group.
- SRGAP1 group inhibits the complex of MYH10 group (MYH10, MYH11, MYH9, 106553386 [MYH9s]) + MYL9/106544631 [MYL12]/106548183 [MYL6].
- The complex of WASL + PAK4 group (PAK4, PAK6, PAK2, PAK3, PAK5) activates ACTG1.
- ESAM binds ESAM.
- ESAM activates MAGI1/106554892 [AIP3].
- CLMP binds CLMP.
- CLMP activates TJP1.
- CNTN2 binds CNTN2.
- CNTN2 activates EPB41L3/EPB41L2/EPB41L1, KCNA4/106541770 [KCNA1]/106551979 [KCNA2] and LYN.
- EPB41L3/EPB41L2/EPB41L1 binds SPTAN1/SPTBN2.
- The complex of ROBO1 + ROBO4 activates UNC5A/UNC5B/UNC5C, CDC42 and PXN/106552320 [PXN].
- PXN/106552320 [PXN] inhibits ARF6/106544990 [ARF6].
- ARF6/106544990 [ARF6] activates RAC1/RAC3.
- CDC42 activates BAIAP2/106538402 [BAIAP2].
- BAIAP2/106538402 [BAIAP2] indirectly activates ACTG1.
- PTPRD/PTPRF/106557344 [PTPRS] binds PTPRD/PTPRF/106557344 [PTPRS].
- PTPRD/PTPRF/106557344 [PTPRS] activates PPFIA1 group (PPFIA1, PPFIA2, PPFIA3, PPFIA4) and the complex of CASKIN2/CASKIN1 + CASK.
- PPFIA1 group activates ERC1 and GRIP1/GRIP2.
- LRFN5/106554754 [LRFN5] binds PTPRD/PTPRF/106557344 [PTPRS].
- LRRC4B binds PTPRD/PTPRF/106557344 [PTPRS].
- LRRC4C binds PTPRF.
- NCAM2/NCAM1 binds CNTN2.
- NRCAM binds CNTN2.
- APP binds CNTN2.
- PTPRZ1 binds CNTN2.
- CNTNAP2 activates CNTN2.
- NPHS1 binds NPHS1 and KIRREL1/KIRREL3/KIRREL2.
- KIRREL1/KIRREL3/KIRREL2 activates CD2AP, TJP1, NCK2, the complex of PARD3 + PARD6B/PARD6G/PARD6A + PRKCI and CASK.
- NCK2 indirectly activates WASL.
- WASL indirectly activates ARPC5 group (ARPC5, ARPC4, ARPC3, ARPC1A, ACTR3, ACTR3B, ACTR2, ARPC2).
- ARPC5 group activates ACTG1.
- TJP1 indirectly activates MAGI1/106554892 [AIP3].
- MAGI1/106554892 [AIP3] activates ACTG1.
- CD2AP indirectly activates NPHS2.
- NPHS2 activates TRPC6 and ACTG1.
- NPHS1 activates CD2AP, TJP1, NCK2 and the complex of PARD3 + PARD6B/PARD6G/PARD6A + PRKCI.
- KIRREL1/KIRREL3/KIRREL2 binds NPHS1 and KIRREL1/KIRREL3/KIRREL2.
- 106554229 [NTRK3] binds 106557344 [PTPRS].
- 106557344 [PTPRS] activates CTNNB1/106546688 [CTNNB1] by dephosphorylation.
- CTNNB1/106546688 [CTNNB1] binds 106542216 [CDH1].
- SLITRK1 group (SLITRK1, SLITRK5, SLITRK6, SLITRK2) binds 106557344 [PTPRS].
- IL1RAPL1/IL1RAPL2 binds PTPRD.
- PTPRD activates MTSS1/MTSS2.
- 106538453 [IL1RAP] binds PTPRD.
- NLGN4X/NLGN1/NLGN3 binds PTPRD.
- RHOA group (RHOA, RAC1, RAC3, 106552511 [RHOA]) indirectly activates BCAR1, PXN/106552320 [PXN] and MYLK.
- RHOA group activates MSN/RDX/EZR and ACTN1/ACTN4.
- ACTN1/ACTN4 binds ACTG1.
- MSN/RDX/EZR binds ACTG1.
- PRKCA/PRKCB/PRKCG indirectly activates MAPK14 group (MAPK14, MAPK13, MAPK12, MAPK11), MAPK8/MAPK10/MAPK9 and MAPK3/MAPK1.
- SLITRK1/SLITRK3/SLITRK2 binds PTPRD.
- NECTIN3 group (NECTIN3, NECTIN2, NECTIN1, NECTIN4) binds NECTIN2/NECTIN1.
- NECTIN2/NECTIN1 activates AFDN.
- AFDN activates LMO7, SSX2IP, ACTN1/ACTN4, SORBS1 and CDC42.
- SSX2IP activates ACTG1.
- LMO7 activates ACTG1.
- ACTN1/ACTN4 activates ACTG1.
- CDC42 indirectly activates IQGAP1.
- RAP1A/RAP1B indirectly activates IQGAP1.
- SORBS1 activates ACTG1.
- CD96 binds NECTIN2/NECTIN1.
- GD1b/D-Galactosyl-N-acetyl-D-galactosaminyl-(N-acetylneuraminyl)-D-galactosyl-D-glucosylceramide/N-Acetylneuraminyl-D-galactosyl-N-acetyl-D-galactosaminyl-(N-acetylneuraminyl)-D-galactosyl-D-glucosylceramide binds MAG.
- MAG activates TUBA1A group.
- FYN activates INPP5D by phosphorylation.
- INPP5D indirectly activates DOK1.
- DOK1 indirectly activates RASA1.
- NECTIN3 group binds NECTIN3.
- NECTIN3 activates AFDN.
- NECTIN2/NECTIN1/NECTIN4 binds NECTIN4.
- NECTIN4 activates AFDN.
- CADM1/CADM2/NECTIN3 binds CADM1.
- CADM1 activates CASK, MPP3/PALS2 and EPB41L3/EPB41L2/EPB41L1.
- MPP3/PALS2 indirectly activates ACTG1.
- CASK indirectly activates ACTG1.
- EPB41L3/EPB41L2/EPB41L1 indirectly activates ACTG1.
- 106546999 [CD84] binds 106546999 [CD84].
- 106546999 [CD84] activates 106544689 [SH2D1B], PTPN6/PTPN11/106556002 [PTPN11] and INPP5D.
- 106544689 [SH2D1B] activates FYN.
- FYN activates PLCG1/PLCG2 by phosphorylation.
- PLCG1/PLCG2 indirectly activates Calcium cation.
- PLCG1/PLCG2 indirectly activates MAPK3/MAPK1.
- CD226 activates the complex of ITGAL/ITGB2 + FYN and GRB2.
- GRB2 indirectly activates PIK3R1 group (PIK3R1, PIK3R3, PIK3R2, PIK3CA, PIK3CB).
- PIK3R1 group indirectly activates AKT1/AKT2/AKT3.
- AKT1/AKT2/AKT3 inhibits FOXO1 by phosphorylation.
- GRB2 activates INPP5D.
- INPP5D indirectly inhibits MAP2K1/MAP2K2, PIK3R1 group and TRAF6.
- VAV2/VAV3 indirectly activates PLCG1/PLCG2.
- 106557383 [CD80] binds CD28.
- CD28 activates PIK3R1 group and GRB2.
- PIK3R1 group indirectly activates PDPK1.
- PDPK1 indirectly activates AKT1/AKT2/AKT3.
- NECTIN2/NECTIN1 binds CD96.
- CD96 activates GRB2.

Genes:
- MYLK (106543664): myosin light chain kinase, smooth muscle [K00907; EC 2.7.11.18]
- PIK3CA (106541175): phosphatidylinositol 4,5-bisphosphate 3-kinase catalytic subunit alpha isoform [K00922; EC 2.7.1.153]
- PIK3CB (106545691): phosphatidylinositol 4,5-bisphosphate 3-kinase catalytic subunit beta isoform [K00922; EC 2.7.1.153]
- PLCG1 (106549424): 1-phosphatidylinositol 4,5-bisphosphate phosphodiesterase gamma-1 [K01116; EC 3.1.4.11]
- 106546688: catenin beta 1 [K02105]
- CTNNB1 (106551280): catenin beta 1 [K02105]
- PIK3R1 (106538977): phosphatidylinositol 3-kinase regulatory subunit alpha isoform X1 [K02649]
- PIK3R3 (106543200): phosphatidylinositol 3-kinase regulatory subunit gamma [K02649]
- PIK3R2 (106552169): phosphoinositide-3-kinase regulatory subunit alpha/beta/delta [K02649]
- PRKCA (106538799): protein kinase C alpha type [K02677; EC 2.7.11.13]
- GSK3B (106549019): glycogen synthase kinase-3 beta isoform X1 [K03083; EC 2.7.11.26]
- INPP5D (106550701): phosphatidylinositol 3,4,5-trisphosphate 5-phosphatase 1 [K03084; EC 3.1.3.86]
- TRAF6 (106556967): TNF receptor-associated factor 6 [K03175; EC 2.3.2.27]
- FGA (106553597): fibrinogen alpha chain [K03903]
- FGB (106553596): fibrinogen beta chain [K03904]
- FGG (106553598): fibrinogen gamma chain [K03905]
- PARD3 (106544000): partitioning defective 3 homolog [K04237]
- RASA1 (106554534): Ras GTPase-activating protein 1 [K04352]
- RAP1A (106550518): Ras-related protein Rap-1A [K04353]
- FGFR1 (106545617): fibroblast growth factor receptor 1 isoform X1 [K04362; EC 2.7.10.1]
- GRB2 (106553913): growth factor receptor-bound protein 2 [K04364]
- MAP2K1 (106549118): dual specificity mitogen-activated protein kinase kinase 1 [K04368; EC 2.7.12.2]
- MAP2K2 (106555305): dual specificity mitogen-activated protein kinase kinase 2 [K04369; EC 2.7.12.2]
- MAPK3 (106539801): mitogen-activated protein kinase 1-like [K04371; EC 2.7.11.24]
- MAPK1 (106554657): mitogen-activated protein kinase 1 [K04371; EC 2.7.11.24]
- RAC1 (106538277): ras-related C3 botulinum toxin substrate 1 [K04392]
- RAC3 (106551143): ras-related C3 botulinum toxin substrate 3 [K04392]
- CDC42 (106554373): cell division control protein 42 homolog [K04393]
- PAK2 (106554254): serine/threonine-protein kinase PAK 2 [K04410; EC 2.7.11.1]
- MAPK8 (106539258): mitogen-activated protein kinase 8 isoform X1 [K04440; EC 2.7.11.24]
- MAPK10 (106547350): mitogen-activated protein kinase 10 isoform X1 [K04440; EC 2.7.11.24]
- MAPK9 (106550161): mitogen-activated protein kinase 9 isoform X1 [K04440; EC 2.7.11.24]
- MAPK14 (106539166): mitogen-activated protein kinase 14 isoform X1 [K04441; EC 2.7.11.24]
- MAPK13 (106539167): mitogen-activated protein kinase 13 [K04441; EC 2.7.11.24]
- MAPK12 (106539876): mitogen-activated protein kinase 12 isoform X1 [K04441; EC 2.7.11.24]
- MAPK11 (106556039): mitogen-activated protein kinase 11-like [K04441; EC 2.7.11.24]
- AKT1 (106541029): RAC-alpha serine\/threonine-protein kinase [K04456; EC 2.7.11.1]
- AKT2 (106541072): RAC-beta serine/threonine-protein kinase [K04456; EC 2.7.11.1]
- AKT3 (106541379): RAC-gamma serine/threonine-protein kinase [K04456; EC 2.7.11.1]
- RHOA (106539135): transforming protein RhoA [K04513]
- 106552511: transforming protein RhoA-like isoform X1 [K04513]
- APP (106541697): amyloid beta A4 protein [K04520]
- 106538453: interleukin 1 receptor accessory protein [K04723]
- SCN8A (106546666): voltage-gated sodium channel type VIII alpha [K04840]
- 106541770: potassium voltage-gated channel Shaker-related subfamily A member 1 [K04874]
- 106551979: potassium voltage-gated channel Shaker-related subfamily A member 2 [K04875]
- KCNA4 (106541325): potassium voltage-gated channel Shaker-related subfamily A member 4 [K04877]
- TRPC6 (106548408): transient receptor potential cation channel subfamily C member 6 [K04969]
- 106554229: NT-3 growth factor receptor-like [K05101; EC 2.7.10.1]
- IL1RAPL1 (106544900): interleukin 1 receptor accessory protein-like [K05170]
- IL1RAPL2 (106557003): interleukin 1 receptor accessory protein-like [K05170]
- 106557383: ICOS ligand-like [K05412]
- 106538402: BAI1-associated protein 2 [K05627]
- BAIAP2 (106543665): brain-specific angiogenesis inhibitor 1-associated protein 2 [K05627]
- 106554892: atrophin-1 interacting protein 3 (BAI1-associated protein 1) [K05631]
- MAGI1 (106555736): atrophin-1 interacting protein 3 (BAI1-associated protein 1) [K05631]
- 106542216: cadherin-1-like [K05689]
- ACTG1 (106548496): actin, cytoplasmic 2 [K05692]
- PTPRF (106545217): receptor-type tyrosine-protein phosphatase F [K05695; EC 3.1.3.48]
- PTPN6 (106552603): tyrosine-protein phosphatase non-receptor type 6 [K05697; EC 3.1.3.48]
- ACTN1 (106539595): alpha-actinin-1 [K05699]
- ACTN4 (106555707): alpha-actinin-4 [K05699]
- TJP1 (106549310): tight junction protein ZO-1 [K05701]
- AFDN (106542759): afadin [K05702]
- FYN (106540113): tyrosine-protein kinase Fyn isoform X1 [K05703; EC 2.7.10.2]
- SRC (106551377): proto-oncogene tyrosine-protein kinase Src [K05704; EC 2.7.10.2]
- ITGAL (106549614): integrin alpha-L [K05718]
- ITGB1 (106544187): integrin beta-1 [K05719]
- BCAR1 (106539030): breast cancer anti-estrogen resistance protein 1 [K05726]
- VAV2 (106549720): guanine nucleotide exchange factor VAV [K05730]
- VAV3 (106556080): guanine nucleotide exchange factor VAV [K05730]
- PAK3 (106554861): serine\/threonine-protein kinase PAK 3-like [K05733; EC 2.7.11.1]
- PAK4 (106553250): serine/threonine-protein kinase PAK 4 isoform X1 [K05734; EC 2.7.11.1]
- PAK6 (106544754): serine/threonine-protein kinase PAK 6 isoform X1 [K05735; EC 2.7.11.1]
- PAK5 (106542667): serine/threonine-protein kinase PAK 7 [K05736; EC 2.7.11.1]
- ARPC5 (106552924): actin related protein 2/3 complex, subunit 5 [K05754]
- ARPC4 (106543107): actin-related protein 2/3 complex subunit 4 [K05755]
- ARPC3 (106547108): actin-related protein 2/3 complex subunit 3 [K05756]
- ARPC1A (106547585): actin related protein 2/3 complex, subunit 1A/1B [K05757]
- ARPC2 (106549202): actin-related protein 2/3 complex subunit 2 [K05758]
- PXN (106551399): paxillin [K05760]
- 106552320: paxillin [K05760]
- RDX (106543863): radixin isoform X1 [K05762]
- MSN (106554163): moesin [K05763]
- LYN (106540519): tyrosine-protein kinase Lyn isoform X1 [K05854; EC 2.7.10.2]
- PLCG2 (106539149): 1-phosphatidylinositol 4,5-bisphosphate phosphodiesterase gamma-2 [K05859; EC 3.1.4.11]
- PRKCI (106541376): protein kinase C iota type [K06069; EC 2.7.11.13]
- NECTIN2 (106547576): nectin-1-like [K06081]
- NECTIN1 (106554662): nectin-1 [K06081]
- LMO7 (106548363): LIM domain only protein 7-like [K06084]
- SSX2IP (106553784): afadin- and alpha-actinin-binding protein [K06085]
- SORBS1 (106547180): sorbin and SH3 domain containing protein 1 [K06086]
- F11R (106547421): junctional adhesion molecule A [K06089]
- PARD6B (106543835): partitioning defective 6 homolog beta [K06093]
- PARD6G (106553924): partitioning defective 6 homolog gamma [K06093]
- PARD6A (106556574): partitioning defective protein 6 [K06093]
- MPDZ (106540811): multiple PDZ domain protein [K06095]
- TJP2 (106537964): tight junction protein 2 [K06098]
- CASK (106546566): peripheral plasma membrane protein CASK [K06103; EC 2.7.11.1]
- SPTAN1 (106539410): spectrin alpha, non-erythrocytic (fodrin) [K06114]
- SPTBN4 (106541071): spectrin beta, non-erythrocytic 1/4/5 [K06115]
- SPTBN1 (106548950): spectrin beta, non-erythrocytic 1/4/5 [K06115]
- SPTBN5 (106552559): spectrin beta, non-erythrocytic 1/4/5 [K06115]
- PDPK1 (106552820): 3-phosphoinositide-dependent protein kinase 1 isoform X1 [K06276; EC 2.7.11.1]
- CD2 (106543679): T-cell surface antigen CD2 [K06449]
- ITGB2 (106553055): integrin beta-2 [K06464]
- CD28 (106549457): T-cell-specific surface glycoprotein CD28 [K06470]
- ITGA4 (106555446): integrin alpha-4 [K06483]
- NCAM2 (106542709): neural cell adhesion molecule 2 [K06491]
- NCAM1 (106555318): neural cell adhesion molecule 1 [K06491]
- ITGB3 (106548113): integrin beta-3 [K06493]
- 106546999: uncharacterized protein LOC106546999 [K06511]
- CD96 (106544924): T-cell surface protein tactile [K06517]
- 106547258: hepatic lectin-like [K06563]
- CD226 (106547171): CD226 antigen [K06567]
- NECTIN3 (106544917): nectin-3 [K06592]
- NECTIN4 (106547334): nectin-4 [K06593]
- ABL1 (106554736): tyrosine-protein kinase ABL1 [K06619; EC 2.7.10.2]
- NRP1 (106540317): neuropilin-1 isoform X1 [K06724]
- JAM2 (106541694): junctional adhesion molecule B [K06735]
- CDH2 (106545873): cadherin-2 [K06736]
- ROBO1 (106546986): roundabout, axon guidance receptor 1 [K06753]
- ROBO2 (106544944): roundabout homolog 2 isoform X1 [K06754]
- NRCAM (106549307): neuronal cell adhesion molecule [K06756]
- NFASC (106553696): neurofascin [K06757]
- CNTN2 (106541862): contactin 2 [K06760]
- MAG (106540472): myelin associated glycoprotein [K06771]
- PTPRD (106552856): receptor-type tyrosine-protein phosphatase delta [K06777; EC 3.1.3.48]
- 106557344: receptor-type tyrosine-protein phosphatase S [K06778; EC 3.1.3.48]
- CADM1 (106551328): cell adhesion molecule 1 [K06781]
- CADM2 (106540514): cell adhesion molecule 2 [K06782]
- ROBO4 (106545574): roundabout, axon guidance receptor 4 [K06784]
- IGSF5 (106549760): immunoglobulin superfamily member 5 isoform X1 [K06786]
- ESAM (106547288): endothelial cell adhesion molecule [K06787]
- CXADR (106540104): coxsackievirus and adenovirus receptor [K06788]
- CLMP (106556105): adipocyte-specific adhesion molecule [K06789]
- NRP2 (106555718): neuropilin 2 [K06819]
- SLIT1 (106552766): slit 1 [K06838]
- NTN1 (106540647): netrin-1 [K06843]
- FOXO1 (106545297): forkhead box protein O1 [K07201]
- PTPN11 (106539364): tyrosine-protein phosphatase non-receptor type 11 [K07293; EC 3.1.3.48]
- 106556002: tyrosine-protein phosphatase non-receptor type 11 [K07293; EC 3.1.3.48]
- 106540316: tubulin alpha-4A chain [K07374]
- 106543324: tubulin alpha-8 chain [K07374]
- 106545017: tubulin alpha-8 chain-like [K07374]
- 106545766: tubulin alpha-1A chain [K07374]
- 106546597: tubulin alpha-1B chain-like [K07374]
- TUBA1A (106546598): tubulin alpha chain-like [K07374]
- 106546601: tubulin alpha-1C chain [K07374]
- 106550675: tubulin alpha-3 chain [K07374]
- 106556095: tubulin alpha-3 chain [K07374]
- TUBB3 (106537622): tubulin beta-3 chain [K07375]
- TUBB4B (106541969): tubulin beta-4B chain [K07375]
- TUBB1 (106546655): tubulin beta-6 chain [K07375]
- TUBB (106553108): tubulin beta-7 chain [K07375]
- TUBB4A (106553405): tubulin beta-4B chain-like [K07375]
- TUBB6 (106557274): tubulin beta-6 chain [K07375]
- NLGN4X (106546799): neuroligin [K07378]
- NLGN1 (106554464): neuroligin [K07378]
- NLGN3 (106556198): neuroligin [K07378]
- CNTNAP1 (106554223): contactin associated protein 1 [K07379]
- CNTNAP2 (106550474): contactin associated protein-like 2 [K07380]
- UNC5A (106549296): netrin receptor unc-5 [K07521]
- UNC5B (106554656): netrin receptor unc-5 [K07521]
- UNC5C (106555046): netrin receptor unc-5 [K07521]
- LRRC4C (106549411): netrin-G1 ligand [K07523]
- SRGAP1 (106538666): SLIT-ROBO Rho GTPase activating protein [K07526]
- 106543209: SLIT-ROBO Rho GTPase activating protein [K07526]
- SRGAP2 (106544612): SLIT-ROBO Rho GTPase activating protein [K07526]
- SRGAP3 (106549710): SLIT-ROBO Rho GTPase activating protein [K07526]
- RAP1B (106545246): ras-related protein Rap-1b [K07836]
- 106544990: ADP-ribosylation factor 6-like [K07941]
- ARF6 (106555149): ADP-ribosylation factor 6 [K07941]
- 106544689: SH2 domain-containing protein 1B [K07989]
- EZR (106542060): ezrin [K08007]
- RAPGEF2 (106550917): rap guanine nucleotide exchange factor 2 [K08018]
- PTPRZ1 (106555090): receptor-type tyrosine-protein phosphatase zeta [K08114; EC 3.1.3.48]
- ANK2 (106557170): ankyrin-2 [K09255]
- MYH10 (106540707): myosin-10 isoform X1 [K10352]
- MYH11 (106551878): myosin-11 [K10352]
- MYH9 (106552055): myosin-9 [K10352]
- 106553386: myosin-10-like isoform X1 [K10352]
- MAP2 (106550954): microtubule-associated protein 2 [K10430]
- 106548183: myosin light polypeptide 6-like [K12751]
- MYL9 (106538627): myosin regulatory light polypeptide 9 isoform X1 [K12755]
- 106544631: myosin regulatory light polypeptide 9 [K12757]
- CD2AP (106545828): CD2-associated protein [K13738]
- DOK1 (106538910): docking protein 1 [K14752]
- ERC1 (106550126): ELKS/RAB6-interacting/CAST family member 1 [K16072]
- LRFN5 (106552203): leucine-rich repeat and fibronectin type-III domain-containing protein 5 [K16358]
- 106554754: leucine-rich repeat and fibronectin type-III domain-containing protein 5 [K16358]
- LRRC4B (106542528): netrin-G3 ligand [K16360]
- GLDN (106553710): gliomedin [K16364]
- IQGAP1 (106546133): ras GTPase-activating-like protein IQGAP1 [K16848]
- ACTR2 (106547073): actin-related protein 2 [K17260]
- MBP (106554285): myelin basic protein [K17269]
- NPHS2 (106555407): podocin [K18268]
- ACTR3 (106556793): actin-related protein 3 [K18584]
- ACTR3B (106556969): actin-related protein 3B isoform X1 [K18584]
- PMP22 (106552014): peripheral myelin protein 22 [K19289]
- PRKCB (106544999): protein kinase C beta type [K19662; EC 2.7.11.13]
- PRKCG (106538053): protein kinase C gamma type [K19663; EC 2.7.11.13]
- NCK2 (106547107): NCK adaptor protein 2 [K19862]
- MTSS1 (106545425): metastasis suppressor protein 1 [K20128]
- MTSS2 (106555272): metastasis suppressor protein 1 [K20128]
- GRIP1 (106540931): glutamate receptor-interacting protein [K20251]
- GRIP2 (106541716): glutamate receptor-interacting protein [K20251]
- CASKIN2 (106549302): CASK-interacting protein [K21952]
- CASKIN1 (106553993): CASK-interacting protein [K21952]
- WASL (106554386): neural Wiskott-Aldrich syndrome protein [K23612]
- SPTBN2 (106538028): spectrin beta, non-erythrocytic 2 [K23932]
- EPB41L3 (106539125): band 4.1-like protein 1/2/3 [K23961]
- EPB41L2 (106548623): band 4.1-like protein 1/2/3 [K23961]
- EPB41L1 (106555270): band 4.1-like protein 1/2/3 [K23961]
- MPP3 (106538498): MAGUK p55 subfamily member 3 [K24049]
- NPHS1 (106555575): nephrin [K24496]
- SLITRK1 (106546406): SLIT and NTRK-like protein 1 [K25832]
- SLITRK2 (106548895): SLIT and NTRK-like protein 2 [K25833]
- SLITRK3 (106553697): SLIT and NTRK-like protein 3 [K25834]
- SLITRK5 (106556313): SLIT and NTRK-like protein 5 [K25836]
- SLITRK6 (106540244): SLIT and NTRK-like protein 6 [K25837]
- KIRREL1 (106540364): Kirrel/Neph family protein [K25874]
- KIRREL3 (106553873): Kirrel/Neph family protein [K25874]
- KIRREL2 (106555034): Kirrel/Neph family protein [K25874]
- PPFIA1 (106546188): liprin-alpha [K26226]
- PPFIA2 (106546945): liprin-alpha [K26226]
- PPFIA3 (106548192): liprin-alpha [K26226]
- PPFIA4 (106548793): liprin-alpha [K26226]
- PALS2 (106539541): MAGUK p55 subfamily member 6 [K28619]
